A KEGG organism pathway
Organism: Theropithecus gelada (gelada) (Eukaryotes > Animals > Mammals > Primates) (part 2 of 2)
Derived from the reference map by orthology, which does not show that the pathway is active here.

Genes
* IL5RA (112618973): interleukin-5 receptor subunit alpha isoform X1 [K05067]
* GNAI2 (112618989): guanine nucleotide-binding protein G(i) subunit alpha-2 isoform X1 [K04630]
* APPL1 (112619000): DCC-interacting protein 13-alpha [K08733]
* IL12A (112619066): interleukin-12 subunit alpha isoform X1 [K05406]
* GNB4 (112619070): guanine nucleotide-binding protein subunit beta-4 [K04538]
* TFG (112619199): protein TFG isoform X1 [K09292]
* WNT7A (112619206): protein Wnt-7a [K00572]
* RASSF1 (112619231): ras association domain-containing protein 1 isoform X1 [K09850]
* HES1 (112619267): transcription factor HES-1 [K06054]
* PIK3CB (112619294): phosphatidylinositol 4,5-bisphosphate 3-kinase catalytic subunit beta isoform [K00922; EC 2.7.1.153]
* MLH1 (112619354): DNA mismatch repair protein Mlh1 [K08734]
* NRAS (112619416): GTPase NRas isoform X1 [K07828]
* PPARG (112619480): peroxisome proliferator-activated receptor gamma isoform X1 [K08530]
* PLD1 (112619557): phospholipase D1 [K01115; EC 3.1.4.4]
* TXNRD3 (112619573): thioredoxin reductase 3 isoform X1 [K22182; EC 1.8.1.9]
* JUN (112619625): transcription factor AP-1 [K04448]
* WNT5A (112619680): protein Wnt-5a isoform X1 [K00444]
* RAF1 (112619721): RAF proto-oncogene serine/threonine-protein kinase isoform X1 [K04366; EC 2.7.11.1]
* TPR (112619775): nucleoprotein TPR isoform X1 [K09291]
* PDGFA (112620011): platelet-derived growth factor subunit A [K04359]
* EGFR (112620091): epidermal growth factor receptor isoform X1 [K04361; EC 2.7.10.1]
* RAC1 (112620191): ras-related C3 botulinum toxin substrate 1 isoform X1 [K04392]
* CUL1 (112620234): cullin-1 isoform X1 [K03347]
* FZD9 (112620236): frizzled-9 [K02842]
* GNA12 (112620279): guanine nucleotide-binding protein subunit alpha-12 isoform X1 [K04346]
* LAMB1 (112620300): laminin subunit beta-1 isoform X1 [K05636]
* ARNT (112620303): aryl hydrocarbon receptor nuclear translocator isoform X1 [K09097]
* VHLL (112620309): LOW QUALITY PROTEIN: von Hippel-Lindau-like protein [K03871]
* IFNGR2 (112620311): interferon gamma receptor 2 [K05133]
* CDK6 (112620347): cyclin-dependent kinase 6 [K02091; EC 2.7.11.22]
* BRAF (112620354): serine/threonine-protein kinase B-raf [K04365; EC 2.7.11.1]
* 112620387: cytochrome c [K08738]
* RUNX1 (112620453): runt-related transcription factor 1 isoform X1 [K08367]
* JAK1 (112620491): tyrosine-protein kinase JAK1 isoform X1 [K11217; EC 2.7.10.2]
* IFNAR2 (112620495): interferon alpha/beta receptor 2 isoform X1 [K05131]
* HGF (112620515): hepatocyte growth factor isoform X1 [K05460]
* MET (112620574): hepatocyte growth factor receptor isoform X1 [K05099; EC 2.7.10.1]
* 112620616: glutathione S-transferase Mu 5-like [K00799; EC 2.5.1.18]
* GNB2 (112620636): guanine nucleotide-binding protein G(I)/G(S)/G(T) subunit beta-2 [K04537]
* WNT2 (112620705): protein Wnt-2 [K00182]
* WNT16 (112620719): protein Wnt-16 isoform X1 [K01558]
* IFNAR1 (112620838): interferon alpha/beta receptor 1 isoform X1 [K05130]
* LAMB4 (112620871): laminin subunit beta-4 isoform X1 [K06245]
* GNAI1 (112620903): guanine nucleotide-binding protein G(i) subunit alpha-1 isoform X1 [K04630]
* RALA (112620933): ras-related protein Ral-A [K07834]
* ADCY1 (112620936): adenylate cyclase type 1 isoform X1 [K08041; EC 4.6.1.1]
* SHH (112620976): sonic hedgehog protein isoform X1 [K11988]
* GNGT1 (112621057): guanine nucleotide-binding protein G(T) subunit gamma-T1 [K04548]
* GSTM3 (112621167): glutathione S-transferase Mu 3 isoform X1 [K00799; EC 2.5.1.18]
* GSTM2 (112621171): glutathione S-transferase Mu 2 isoform X1 [K00799; EC 2.5.1.18]
* GSTM4 (112621181): LOW QUALITY PROTEIN: glutathione S-transferase Mu 1-like [K00799; EC 2.5.1.18]
* SMO (112621220): smoothened homolog [K06226]
* GLI3 (112621227): transcriptional activator GLI3 isoform X1 [K06230]
* EPO (112621270): erythropoietin isoform X1 [K05437]
* CYCS (112621297): cytochrome c [K08738]
* FZD1 (112621499): frizzled-1 [K02432]
* IL6 (112621592): interleukin-6 isoform X1 [K05405]
* CAMK2B (112621751): calcium/calmodulin-dependent protein kinase type II subunit beta isoform X1 [K04515; EC 2.7.11.17]
* GNG11 (112621764): guanine nucleotide-binding protein G(I)/G(S)/G(O) subunit gamma-11 [K04546]
* 112622050: Ras homolog gene family, member A [K04513]
* RXRB (112622109): retinoic acid receptor RXR-beta isoform X1 [K08525]
* LAMA4 (112622355): laminin subunit alpha-4 isoform X1 [K06241]
* HDAC2 (112622370): histone deacetylase 2 isoform X1 [K06067; EC 3.5.1.98]
* IFNGR1 (112622388): interferon gamma receptor 1 isoform X1 [K05132]
* CCND3 (112622480): G1/S-specific cyclin-D3 isoform X1 [K10152]
* LAMA2 (112622484): LOW QUALITY PROTEIN: laminin subunit alpha-2 [K05637]
* 112622506: glutathione S-transferase A5 [K00799; EC 2.5.1.18]
* 112622507: glutathione S-transferase A3 isoform X1 [K00799; EC 2.5.1.18]
* 112622508: glutathione S-transferase A1 [K00799; EC 2.5.1.18]
* 112622509: glutathione S-transferase A2-like [K00799; EC 2.5.1.18]
* NOTCH4 (112622564): neurogenic locus notch homolog protein 4 [K20996]
* 112622580: LOW QUALITY PROTEIN: caspase-3-like [K02187; EC 3.4.22.56]
* LAMC1 (112622755): laminin subunit gamma-1 [K05635]
* 112622774: cytochrome c [K08738]
* DLL1 (112622786): delta-like protein 1 [K06051]
* VEGFA (112622794): vascular endothelial growth factor A isoform X1 [K05448]
* BAK1 (112622824): bcl-2 homologous antagonist/killer isoform X1 [K14021]
* HEY2 (112622954): hairy/enhancer-of-split related with YRPW motif protein 2 isoform X1 [K09091]
* 112623008: cytochrome c [K08738]
* EGLN1 (112623067): egl nine homolog 1 [K09592; EC 1.14.11.29]
* GNG5 (112623092): guanine nucleotide-binding protein G(I)/G(S)/G(O) subunit gamma-5 [K04542]
* PPARD (112623183): peroxisome proliferator-activated receptor delta isoform X1 [K04504]
* GSTA4 (112623241): glutathione S-transferase A4 isoform X1 [K00799; EC 2.5.1.18]
* PIM1 (112623408): serine/threonine-protein kinase pim-1 [K04702; EC 2.7.11.1]
* MTOR (112623568): serine/threonine-protein kinase mTOR [K07203; EC 2.7.11.1]
* HSP90AB1 (112623675): heat shock protein HSP 90-beta isoform X1 [K04079]
* E2F3 (112623737): transcription factor E2F3 isoform X1 [K06620]
* CDKN1A (112623750): cyclin-dependent kinase inhibitor 1 isoform X1 [K06625]
* EDN1 (112623785): endothelin-1 [K16366]
* ESR1 (112623840): estrogen receptor isoform X1 [K08550]
* CAMK2D (112624412): calcium/calmodulin-dependent protein kinase type II subunit delta isoform X1 [K04515; EC 2.7.11.17]
* CCNA2 (112624452): cyclin-A2 [K06627]
* CXCL8 (112624478): interleukin-8 [K10030]
* MGST2 (112624568): microsomal glutathione S-transferase 2 isoform X1 [K00799; EC 2.5.1.18]
* GNG12 (112624588): guanine nucleotide-binding protein G(I)/G(S)/G(O) subunit gamma-12 [K04347]
* KIT (112624589): mast/stem cell growth factor receptor Kit isoform X1 [K05091; EC 2.7.10.1]
* EGF (112624610): pro-epidermal growth factor isoform X1 [K04357]
* FGF2 (112624619): fibroblast growth factor 2 [K18497]
* CTBP1 (112624620): C-terminal-binding protein 1 [K04496; EC 1.1.1.428]
* MAPK10 (112624632): mitogen-activated protein kinase 10 isoform X1 [K04440; EC 2.7.11.24]
* LEF1 (112624710): lymphoid enhancer-binding factor 1 isoform X1 [K04492]
* NFKB1 (112624752): nuclear factor NF-kappa-B p105 subunit isoform X1 [K02580]
* IL15 (112624783): interleukin-15 isoform X1 [K05433]
* FGF5 (112624795): fibroblast growth factor 5 isoform X1 [K04358]
* IL2 (112624904): interleukin-2 [K05429]
* EDNRA (112625061): endothelin-1 receptor isoform X1 [K04197]
* CASP3 (112625066): caspase-3 isoform X1 [K02187; EC 3.4.22.56]
* PDGFRA (112625154): platelet-derived growth factor receptor alpha isoform X1 [K04363; EC 2.7.10.1]
* FGFR3 (112625207): fibroblast growth factor receptor 3 isoform X1 [K05094; EC 2.7.10.1]
* HHIP (112625314): hedgehog-interacting protein [K06231]
* 112625466: cytochrome c [K08738]
* VEGFC (112625469): vascular endothelial growth factor C isoform X1 [K05449]
* CTNNA1 (112625763): catenin alpha-1 isoform X1 [K05691]
* IL5 (112625809): interleukin-5 [K05428]
* CAMK2A (112625819): calcium/calmodulin-dependent protein kinase type II subunit alpha isoform X1 [K04515; EC 2.7.11.17]
* GNAI3 (112625820): guanine nucleotide-binding protein G(k) subunit alpha [K04630]
* SKP2 (112625831): S-phase kinase-associated protein 2 isoform X1 [K03875]
* POLK (112625894): DNA polymerase kappa [K03511; EC 2.7.7.7]
* IL6ST (112625906): interleukin-6 receptor subunit beta isoform X1 [K05060]
* PIK3R1 (112625914): phosphatidylinositol 3-kinase regulatory subunit alpha isoform X1 [K02649]
* CSF3R (112625944): granulocyte colony-stimulating factor receptor isoform X1 [K05061]
* APC (112625954): adenomatous polyposis coli protein isoform X1 [K02085]
* ADCY2 (112625956): adenylate cyclase type 2 [K08042; EC 4.6.1.1]
* CSF1R (112625968): macrophage colony-stimulating factor 1 receptor [K05090; EC 2.7.10.1]
* FGFR4 (112625972): fibroblast growth factor receptor 4 [K05095; EC 2.7.10.1]
* IL7R (112626005): interleukin-7 receptor subunit alpha [K05072]
* SKP1 (112626075): S-phase kinase-associated protein 1 isoform X1 [K03094]
* PDGFRB (112626117): platelet-derived growth factor receptor beta isoform X1 [K05089; EC 2.7.10.1]
* FLT4 (112626121): vascular endothelial growth factor receptor 3 isoform X1 [K05097; EC 2.7.10.1]
* MSH3 (112626187): DNA mismatch repair protein Msh3 [K08736]
* FGF1 (112626218): fibroblast growth factor 1 isoform X1 [K18496]
* TCF7 (112626303): LOW QUALITY PROTEIN: transcription factor 7 [K02620]
* MAPK9 (112626308): mitogen-activated protein kinase 9 isoform X1 [K04440; EC 2.7.11.24]
* TERT (112626352): telomerase reverse transcriptase isoform X1 [K11126; EC 2.7.7.49]
* FGF18 (112626373): fibroblast growth factor 18 [K04358]
* FGF10 (112626403): fibroblast growth factor 10 [K04358]
* IL12B (112626411): interleukin-12 subunit beta [K05425]
* IL4 (112626412): interleukin-4 isoform X1 [K05430]
* IL13 (112626443): interleukin-13 isoform X1 [K05435]
* F2R (112626605): proteinase-activated receptor 1 isoform X1 [K03914]
* IL3 (112626632): interleukin-3 [K04736]
* WNT8A (112626720): protein Wnt-8a [K00714]
* IL6R (112626795): interleukin-6 receptor subunit alpha isoform X1 [K05055]
* 112626808: cytochrome c [K08738]
* PTGER4 (112626964): prostaglandin E2 receptor EP4 subtype [K04261]
* ITGA2 (112627002): integrin alpha-2 [K06481]
* CALML4 (112627411): LOW QUALITY PROTEIN: calmodulin-like protein 4 [K02183]
* CDC42 (112627433): cell division control protein 42 homolog isoform X1 [K04393]
* RAD51 (112627468): DNA repair protein RAD51 homolog 1 isoform X1 [K04482]
* PML (112627469): protein PML isoform X1 [K10054; EC 2.3.2.-]
* HEYL (112627479): hairy/enhancer-of-split related with YRPW motif-like protein isoform X1 [K09091]
* GNG4 (112627501): guanine nucleotide-binding protein G(I)/G(S)/G(O) subunit gamma-4 [K04541]
* GNB5 (112627568): guanine nucleotide-binding protein subunit beta-5 [K04539]
* PLCB2 (112627584): 1-phosphatidylinositol 4,5-bisphosphate phosphodiesterase beta-2 isoform X1 [K05858; EC 3.1.4.11]
* RASGRP1 (112627599): RAS guanyl-releasing protein 1 isoform X1 [K04350]
* ARNT2 (112627610): aryl hydrocarbon receptor nuclear translocator 2 [K15589]
* MAP2K1 (112627624): dual specificity mitogen-activated protein kinase kinase 1 isoform X1 [K04368; EC 2.7.12.2]
* DLL4 (112627709): LOW QUALITY PROTEIN: delta-like protein 4 [K06051]
* DAPK2 (112627759): death-associated protein kinase 2 [K08803; EC 2.7.11.1]
* FGF7 (112628041): fibroblast growth factor 7 isoform X1 [K04358]
* SMAD3 (112628064): mothers against decapentaplegic homolog 3 isoform X1 [K23605]
* AGT (112628065): angiotensinogen isoform X1 [K09821]
* HSP90AA1 (112628278): heat shock protein HSP 90-alpha [K04079]
* FH (112628430): fumarate hydratase, mitochondrial [K01679; EC 4.2.1.2]
* RPS6KA5 (112628450): ribosomal protein S6 kinase alpha-5 isoform X1 [K04445; EC 2.7.11.1]
* CALM1 (112628492): calmodulin-1 isoform X1 [K02183]
* ESR2 (112628499): estrogen receptor beta isoform X1 [K08551]
* IGF1R (112628505): insulin-like growth factor 1 receptor isoform X1 [K05087; EC 2.7.10.1]
* FOS (112628560): proto-oncogene c-Fos isoform X1 [K04379]
* NFKBIA (112628601): NF-kappa-B inhibitor alpha [K04734]
* CASP9 (112628633): caspase-9 isoform X1 [K04399; EC 3.4.22.62]
* SOS2 (112628758): LOW QUALITY PROTEIN: son of sevenless homolog 2 [K03099]
* JAG2 (112628810): protein jagged-2 isoform X1 [K21635]
* PTGER2 (112628904): prostaglandin E2 receptor EP2 subtype [K04259]
* MAX (112628931): protein max isoform X1 [K04453]
* HIF1A (112629175): hypoxia-inducible factor 1-alpha isoform X1 [K08268]
* TRAF3 (112629252): TNF receptor-associated factor 3 isoform X1 [K03174]
* KIF7 (112629278): kinesin-like protein KIF7 [K18806]
* TGFB3 (112629301): transforming growth factor beta-3 [K13377]
* RXRG (112629339): retinoic acid receptor RXR-gamma isoform X1 [K08526]
* PGF (112629345): placenta growth factor isoform X1 [K16859]
* GNG2 (112629356): guanine nucleotide-binding protein G(I)/G(S)/G(O) subunit gamma-2 isoform X1 [K07826]
* BMP4 (112629358): bone morphogenetic protein 4 isoform X1 [K04662]
* EGLN3 (112629359): egl nine homolog 3 isoform X1 [K09592; EC 1.14.11.29]
* BDKRB2 (112629415): B2 bradykinin receptor isoform X1 [K03916]
* BDKRB1 (112629416): B1 bradykinin receptor isoform X1 [K03915]
* AKT1 (112629473): RAC-alpha serine/threonine-protein kinase isoform X1 [K04456; EC 2.7.11.1]
* ADCY4 (112629482): adenylate cyclase type 4 [K08044; EC 4.6.1.1]
* FGFR1 (112629744): fibroblast growth factor receptor 1 isoform X1 [K04362; EC 2.7.10.1]
* E2F2 (112629771): transcription factor E2F2 [K09389]
* CCNE2 (112629797): G1/S-specific cyclin-E2 isoform X1 [K06626]
* IKBKB (112629970): inhibitor of nuclear factor kappa-B kinase subunit beta isoform X1 [K07209; EC 2.7.11.10]
* NKX3-1 (112630083): homeobox protein Nkx-3.1 isoform X1 [K09348]
* FZD3 (112630226): frizzled-3 [K02329]
* RUNX1T1 (112630239): LOW QUALITY PROTEIN: protein CBFA2T1 [K10053]
* MYC (112630275): myc proto-oncogene protein [K04377]
* SLC2A1 (112630294): solute carrier family 2, facilitated glucose transporter member 1 [K07299]
* ADCY8 (112630332): adenylate cyclase type 8 isoform X1 [K08048; EC 4.6.1.1]
* FGF17 (112630377): fibroblast growth factor 17 isoform X1 [K04358]
* FZD6 (112630429): frizzled-6 isoform X1 [K02376]
* IL7 (112630480): interleukin-7 isoform X1 [K05431]
* FGF20 (112630484): fibroblast growth factor 20 [K04358]
* ELOC (112630552): elongin-C isoform X1 [K03872]
* HEY1 (112630581): hairy/enhancer-of-split related with YRPW motif protein 1 isoform X1 [K09091]
* PTK2 (112630666): focal adhesion kinase 1 isoform X1 [K05725; EC 2.7.10.2]
* PLEKHG5 (112630668): pleckstrin homology domain-containing family G member 5 isoform X1 [K19464]
* WNT4 (112630880): protein Wnt-4 [K00408]
* CTBP2 (112631145): C-terminal-binding protein 2 isoform X1 [K04496; EC 1.1.1.428]
* IL15RA (112631190): interleukin-15 receptor subunit alpha isoform X1 [K05074]
* CAMK2G (112631191): calcium/calmodulin-dependent protein kinase type II subunit gamma isoform X1 [K04515; EC 2.7.11.17]
* TCF7L2 (112631247): transcription factor 7-like 2 isoform X1 [K04491]
* PTEN (112631315): phosphatidylinositol 3,4,5-trisphosphate 3-phosphatase and dual-specificity protein phosphatase PTEN isoform X1 [K01110; EC 3.1.3.16, 3.1.3.48, 3.1.3.67]
* 112631384: calmodulin [K02183]
* ITGB1 (112631395): integrin beta-1 [K05719]
* 112631442: baculoviral IAP repeat-containing protein 5 [K08731]
* RET (112631475): proto-oncogene tyrosine-protein kinase receptor Ret [K05126; EC 2.7.10.1]
* FGFR2 (112631500): fibroblast growth factor receptor 2 isoform X1 [K05093; EC 2.7.10.1]
* GSTO2 (112631543): glutathione S-transferase omega-2 isoform X1 [K00799; EC 2.5.1.18]
* FAS (112631569): tumor necrosis factor receptor superfamily member 6 isoform X1 [K04390]
* FRAT2 (112631579): GSK-3-binding protein FRAT2 [K03096]
* CXCL12 (112631584): stromal cell-derived factor 1 isoform X1 [K10031]
* CALML3 (112631589): calmodulin-like protein 3 [K02183]
* IL2RA (112631620): interleukin-2 receptor subunit alpha isoform X1 [K05068]
* MAPK8 (112631631): mitogen-activated protein kinase 8 isoform X1 [K04440; EC 2.7.11.24]
* CTNNA3 (112631644): catenin alpha-3 [K05691]
* CUL2 (112631654): cullin-2 isoform X1 [K03870]
* FRAT1 (112631657): proto-oncogene FRAT1 [K03069]
* CCDC6 (112631661): coiled-coil domain-containing protein 6 [K09288]
* CASP7 (112631724): caspase-7 isoform X1 [K04397; EC 3.4.22.60]
* FGF8 (112631781): fibroblast growth factor 8 isoform X1 [K04358]
* FZD8 (112631803): frizzled-8 [K02375]
* GSTO1 (112631835): glutathione S-transferase omega-1 isoform X1 [K00799; EC 2.5.1.18]
* WNT8B (112631846): protein Wnt-8b [K00714]
* CALML5 (112631867): calmodulin-like protein 5 [K02183]
* SUFU (112631870): suppressor of fused homolog isoform X1 [K06229]
* CHUK (112632013): inhibitor of nuclear factor kappa-B kinase subunit alpha isoform X1 [K04467; EC 2.7.11.10]
* NFKB2 (112632105): nuclear factor NF-kappa-B p100 subunit isoform X1 [K04469]
* NCOA4 (112632138): nuclear receptor coactivator 4 isoform X1 [K09289]
* GNB1 (112632175): guanine nucleotide-binding protein G(I)/G(S)/G(T) subunit beta-1 isoform X1 [K04536]
* 112632401: ral guanine nucleotide dissociation stimulator [K08732]
* LAMA5 (112632455): laminin subunit alpha-5 [K06240]
* MMP9 (112632530): matrix metalloproteinase-9 [K01403; EC 3.4.24.35]
* 112632541: glutathione S-transferase theta-4-like [K00799; EC 2.5.1.18]
* NCOA3 (112632576): nuclear receptor coactivator 3 isoform X1 [K11256; EC 2.3.1.48]
* BID (112632621): BH3-interacting domain death agonist isoform X1 [K04726]
* GNAS (112632629): guanine nucleotide-binding protein G(s) subunit alpha isoforms XLas isoform X1 [K04632]
* 112632630: guanine nucleotide-binding protein G(s) subunit alpha [K04632]
* 112632635: ral guanine nucleotide dissociation stimulator [K08732]
* 112632636: ral guanine nucleotide dissociation stimulator [K08732]
* PLCG1 (112632711): 1-phosphatidylinositol 4,5-bisphosphate phosphodiesterase gamma-1 [K01116; EC 3.1.4.11]
* MAPK1 (112632792): mitogen-activated protein kinase 1 isoform X1 [K04371; EC 2.7.11.24]
* CRKL (112632798): crk-like protein isoform X1 [K04438]
* EP300 (112632825): histone acetyltransferase p300 isoform X1 [K04498; EC 2.3.1.48]
* BCL2L1 (112632856): bcl-2-like protein 1 isoform X1 [K04570]
* 112632868: ral guanine nucleotide dissociation stimulator [K08732]
* 112632869: ral guanine nucleotide dissociation stimulator [K08732]
* E2F1 (112632890): transcription factor E2F1 [K17454]
* PLCB1 (112633067): 1-phosphatidylinositol 4,5-bisphosphate phosphodiesterase beta-1 isoform X1 [K05858; EC 3.1.4.11]
* JAG1 (112633075): protein jagged-1 isoform X1 [K06052]
* CSF2RB (112633076): cytokine receptor common subunit beta isoform X1 [K04738]
* PDGFB (112633086): platelet-derived growth factor subunit B [K17386]
* GSTT2B (112633149): glutathione S-transferase theta-2B isoform X1 [K00799; EC 2.5.1.18]
* BMP2 (112633180): bone morphogenetic protein 2 [K21283]
* PLCB4 (112633206): 1-phosphatidylinositol 4,5-bisphosphate phosphodiesterase beta-4 isoform X1 [K05858; EC 3.1.4.11]
* RAC2 (112633210): ras-related C3 botulinum toxin substrate 2 [K07860]
* HMOX1 (112633215): heme oxygenase 1 [K00510; EC 1.14.14.18]
* STK4 (112633320): serine/threonine-protein kinase 4 isoform X1 [K04411]
* 112633418: glutathione S-transferase theta-4-like [K00799; EC 2.5.1.18]
* WNT7B (112633481): protein Wnt-7b isoform X1 [K00572]
* RBX1 (112633503): E3 ubiquitin-protein ligase RBX1 isoform X1 [K03868; EC 2.3.2.32]
* IL2RB (112633515): interleukin-2 receptor subunit beta isoform X1 [K05069]
* 112633539: glutathione S-transferase theta-1 isoform X1 [K00799; EC 2.5.1.18]
* TXNRD2 (112633694): thioredoxin reductase 2, mitochondrial isoform X1 [K22182; EC 1.8.1.9]
* BCR (112633734): breakpoint cluster region protein isoform X1 [K08878; EC 2.7.11.1]
* PTCH2 (112633838): protein patched homolog 2 isoform X1 [K11101]
* CDK2 (112633979): cyclin-dependent kinase 2 isoform X1 [K02206; EC 2.7.11.22]
* MGST1 (112633995): microsomal glutathione S-transferase 1 [K00799; EC 2.5.1.18]
* GLI1 (112634035): zinc finger protein GLI1 isoform X1 [K16797]
* PIK3CD (112634042): phosphatidylinositol 4,5-bisphosphate 3-kinase catalytic subunit delta isoform [K00922; EC 2.7.1.153]
* CDK4 (112634055): cyclin-dependent kinase 4 isoform X1 [K02089; EC 2.7.11.22]
* APAF1 (112634060): apoptotic protease-activating factor 1 isoform X1 [K02084]
* KRAS (112634105): GTPase KRas isoform X1 [K07827]
* GNB3 (112634141): guanine nucleotide-binding protein G(I)/G(S)/G(T) subunit beta-3 isoform X1 [K07825]
* 112634215: cytochrome c [K08738]
* CDKN1B (112634261): cyclin-dependent kinase inhibitor 1B isoform X1 [K06624]
* MDM2 (112634274): E3 ubiquitin-protein ligase Mdm2 isoform X1 [K06643; EC 2.3.2.27]
* CCND2 (112634321): G1/S-specific cyclin-D2 [K10151]
* STAT2 (112634334): signal transducer and activator of transcription 2 isoform X1 [K11221]
* IL23A (112634338): interleukin-23 subunit alpha [K05426]
* STAT6 (112634440): signal transducer and activator of transcription 6 isoform X1 [K11225]
* LRP6 (112634557): low-density lipoprotein receptor-related protein 6 isoform X1 [K03068]
* SP1 (112634626): transcription factor Sp1 isoform X1 [K04684]
* LPAR5 (112634675): lysophosphatidic acid receptor 5 [K08390]
* IL23R (112634698): interleukin-23 receptor [K05065]
* HSP90B1 (112634742): endoplasmin [K09487]
* IFNG (112634767): interferon gamma [K04687]
* TXNRD1 (112634825): thioredoxin reductase 1, cytoplasmic isoform X1 [K22182; EC 1.8.1.9]
* 112634916: tropomyosin alpha-3 chain-like isoform X1 [K09290]
* WNT5B (112635051): protein Wnt-5b isoform X1 [K00444]
* FZD10 (112635061): frizzled-10 [K02842]
* ARHGEF11 (112635138): rho guanine nucleotide exchange factor 11 isoform X1 [K12331]
* ADCY6 (112635149): adenylate cyclase type 6 [K08046; EC 4.6.1.1]
* FGF23 (112635291): fibroblast growth factor 23 [K22428]
* KITLG (112635307): kit ligand isoform X1 [K05461]
* WNT1 (112635320): proto-oncogene Wnt-1 [K03209]
* FGF6 (112635323): fibroblast growth factor 6 [K04358]
* WNT10B (112635335): protein Wnt-10b [K01357]
* IGF1 (112635504): insulin-like growth factor I isoform X1 [K05459]
* ITGAV (112635941): integrin alpha-V isoform X1 [K06487]
* STAT4 (112635949): signal transducer and activator of transcription 4 isoform X1 [K11222]
* STAT1 (112635950): signal transducer and activator of transcription 1-alpha/beta isoform X1 [K11220]
* ITGA6 (112635986): integrin alpha-6 isoform X1 [K06485]
* COL4A4 (112636054): collagen alpha-4(IV) chain [K06237]
* COL4A3 (112636055): collagen alpha-3(IV) chain [K06237]
* FN1 (112636080): fibronectin isoform X1 [K05717]
* FZD5 (112636167): frizzled-5 [K02375]
* CASP8 (112636264): caspase-8 isoform X1 [K04398; EC 3.4.22.61]
* WNT10A (112636269): protein Wnt-10a [K01357]
* WNT6 (112636290): protein Wnt-6 [K00445]
* TGFB2 (112636300): transforming growth factor beta-2 isoform X1 [K13376]
* CXCR4 (112636377): LOW QUALITY PROTEIN: C-X-C chemokine receptor type 4 [K04189]
* TPM3 (112636488): tropomyosin alpha-3 chain isoform X1 [K09290]
* CKS1B (112636503): cyclin-dependent kinases regulatory subunit 1 isoform X2 [K02219]
* FZD7 (112636605): frizzled-7 [K02432]
* NFE2L2 (112636618): nuclear factor erythroid 2-related factor 2 isoform X1 [K05638]
* LAMC2 (112636862): laminin subunit gamma-2 [K06246]
* CALM2 (112636897): calmodulin-2 isoform X1 [K02183]
* EPAS1 (112636912): endothelial PAS domain-containing protein 1 isoform X1 [K09095]
* FASLG (112636918): tumor necrosis factor ligand superfamily member 6 isoform X1 [K04389]
* EML4 (112636924): echinoderm microtubule-associated protein-like 4 isoform X1 [K15420]
* MSH2 (112636958): DNA mismatch repair protein Msh2 isoform X1 [K08735]
* LPAR3 (112636986): lysophosphatidic acid receptor 3 [K04294]
* MSH6 (112637009): DNA mismatch repair protein Msh6 isoform X1 [K08737]

Compounds on the reference map, across all species
Hydrogen peroxide; DNA; Calcium cation; Fumarate; (S)-Malate; Diacylglycerol; Cholesterol; Androstenedione; Progesterone; Phosphatidate; Nitric oxide; Testosterone; 3',5'-Cyclic AMP; Prostaglandin E2; 1-Acyl-sn-glycerol 3-phosphate; Superoxide; Cortisol; Cortisone; Retinoate; Estradiol-17beta; Dehydroepiandrosterone; D-myo-Inositol 1,4,5-trisphosphate; Acrolein; Dihydrotestosterone; Phosphatidylinositol-3,4,5-trisphosphate; Flutamide; 9-cis-Retinoic acid; 2-Amino-1-methyl-6-phenylimidazo[4,5-b]pyridine; Hydroxyl radical; Hydroperoxyl radical; 4-Hydroxynonenal

The pathway described above: Pathways in cancer - Theropithecus gelada (gelada)
KEGG pathway tge05200

Related pathways
* PPAR signaling pathway; MAPK signaling pathway; Calcium signaling pathway; cAMP signaling pathway; Cytokine-cytokine receptor interaction; HIF-1 signaling pathway; Cell cycle; p53 signaling pathway; mTOR signaling pathway; PI3K-Akt signaling pathway; Apoptosis; Wnt signaling pathway; Notch signaling pathway; Hedgehog signaling pathway; TGF-beta signaling pathway; VEGF signaling pathway; Focal adhesion; ECM-receptor interaction; Adherens junction; JAK-STAT signaling pathway; Estrogen signaling pathway
